# Biosynthesis of unsaturated fatty acids - Allofrancisella inopinata
KEGG pathway aii01040
Organism: Allofrancisella inopinata (Prokaryotes > Bacteria > other Gammaproteobacteria > Allofrancisella)
Derived from the reference map by orthology, which does not show that the pathway is active here.
Class: Metabolism > Lipid metabolism

## Reactions
* Stearoyl-CoA => Oleoyl-CoA. Stearoyl-CoA + 2 Ferrocytochrome b5 + Oxygen + 2 H+ <=> Oleoyl-CoA + 2 Ferricytochrome b5 + 2 H2O (R02222, EC 1.14.19.1). Catalysed by stearoyl-CoA desaturase (Delta-9 desaturase): E4K63_01320.
* Palmitoyl-CoA => Palmitoleoyl-CoA. Palmitoyl-CoA + 2 Ferrocytochrome b5 + Oxygen + 2 H+ <=> Palmitoleoyl-CoA + 2 Ferricytochrome b5 + 2 H2O (R12173, EC 1.14.19.1). Catalysed by stearoyl-CoA desaturase (Delta-9 desaturase): E4K63_01320.
